L-leucine biosynthesis in Clostridium chromiireducens

Class: Amino-acid biosynthesis. Proteins placed by automatic annotation (unreviewed entries).

Sub-pathway: L-leucine from 3-methyl-2-oxobutanoate
Step 1 of 4: 2-isopropylmalate synthase (EC 2.3.3.13). Genes: leuA_5 (CLCHR_47660, A0A1V4I489), leuA_3 (CLCHR_20940, A0A1V4IQP4)
  3-methyl-2-oxobutanoate + acetyl-CoA + H2O = (2S)-2-isopropylmalate + CoA + H(+) [RHEA:21524]
Step 2 of 4: 3-isopropylmalate dehydratase (EC 4.2.1.33). Genes: dmdA (CLCHR_00940, A0A1V4J1P5), dmdB (CLCHR_00950, A0A1V4J1R0)
  (2R,3S)-3-isopropylmalate = (2S)-2-isopropylmalate [RHEA:32287]
Step 3 of 4: 3-isopropylmalate dehydrogenase (EC 1.1.1.85). Genes: leuB (CLCHR_00960, A0A1V4J206)
  (2R,3S)-3-isopropylmalate + NAD(+) = 4-methyl-2-oxopentanoate + CO2 + NADH [RHEA:32271]
Step 4 of 4: branched-chain-amino-acid transaminase (EC 2.6.1.42). Genes: ilvK (CLCHR_08920, A0A1V4IZG2)
  L-isoleucine + 2-oxoglutarate = (S)-3-methyl-2-oxopentanoate + L-glutamate [RHEA:24801]
  L-valine + 2-oxoglutarate = 3-methyl-2-oxobutanoate + L-glutamate [RHEA:24813]
  L-leucine + 2-oxoglutarate = 4-methyl-2-oxopentanoate + L-glutamate [RHEA:18321]
